Fatty acid biosynthesis in Roseimaritima ulvae

Class: Lipid metabolism. Proteins placed by automatic annotation (unreviewed entries).

Member: beta-ketoacyl-[acyl-carrier-protein] synthase III (EC 2.3.1.180). Genes: fabH_1 (UC8_09010, A0A5B9QY99)
  malonyl-[ACP] + acetyl-CoA + H(+) = 3-oxobutanoyl-[ACP] + CO2 + CoA [RHEA:12080]
Member: 3-oxoacyl-[acyl-carrier-protein] reductase (EC 1.1.1.100). Genes: fabG_5 (UC8_55770, A0A5B9R2B3)
  a (3R)-hydroxyacyl-[ACP] + NADP(+) = a 3-oxoacyl-[ACP] + NADPH + H(+) [RHEA:17397]
Member: beta-ketoacyl-[acyl-carrier-protein] synthase I (EC 2.3.1.41); beta-ketoacyl-[acyl-carrier-protein] synthase II (EC 2.3.1.179). Genes: fabF_1 (UC8_10000, A0A5B9QLX6), fabF_7 (UC8_55750, A0A5B9QWU8), fabF_5 (UC8_45590, A0A5B9QXI1)
  a fatty acyl-[ACP] + malonyl-[ACP] + H(+) = a 3-oxoacyl-[ACP] + holo-[ACP] + CO2 [RHEA:22836]
  (9Z)-hexadecenoyl-[ACP] + malonyl-[ACP] + H(+) = 3-oxo-(11Z)-octadecenoyl-[ACP] + holo-[ACP] + CO2 [RHEA:55040]
Other members. Genes: acpP_1 (UC8_09970, A0A5B9QPS8), accB (UC8_03300, A0A5B9QWP7), acpP_2 (UC8_55760, A0A5B9R167)
